L-leucine biosynthesis in Mariprofundus micogutta

Class: Amino-acid biosynthesis. Proteins placed by automatic annotation (unreviewed entries).

Sub-pathway: L-leucine from 3-methyl-2-oxobutanoate
Step 1 of 4: 2-isopropylmalate synthase (EC 2.3.3.13). Genes: leuA (MMIC_P2145, A0A1L8CQF8)
  3-methyl-2-oxobutanoate + acetyl-CoA + H2O = (2S)-2-isopropylmalate + CoA + H(+) [RHEA:21524]
Step 2 of 4: 3-isopropylmalate dehydratase (EC 4.2.1.33). Genes: leuD (MMIC_P0898, A0A1L8CLZ2), leuC (MMIC_P0897, A0A1L8CM02)
  (2R,3S)-3-isopropylmalate = (2S)-2-isopropylmalate [RHEA:32287]
Step 3 of 4: 3-isopropylmalate dehydrogenase (EC 1.1.1.85). Genes: leuB (MMIC_P1671, A0A1L8CP62)
  (2R,3S)-3-isopropylmalate + NAD(+) = 4-methyl-2-oxopentanoate + CO2 + NADH [RHEA:32271]
Step 4 of 4: branched-chain-amino-acid transaminase (EC 2.6.1.42). Genes: ilvE (MMIC_P0547, A0A1L8CL75)
  L-isoleucine + 2-oxoglutarate = (S)-3-methyl-2-oxopentanoate + L-glutamate [RHEA:24801]
  L-valine + 2-oxoglutarate = 3-methyl-2-oxobutanoate + L-glutamate [RHEA:24813]
  L-leucine + 2-oxoglutarate = 4-methyl-2-oxopentanoate + L-glutamate [RHEA:18321]
